DUMP biosynthesis in Psychrosphaera saromensis

Class: Pyrimidine metabolism. Proteins placed by automatic annotation (unreviewed entries).

Sub-pathway: dUMP from dCTP (dUTP route)
Step 1 of 2: dCTP deaminase (EC 3.5.4.13). Genes: dcd (BTO11_08725, A0A2S7UVH2)
  dCTP + H2O + H(+) = dUTP + NH4(+) [RHEA:22680]
